Type X secretion system in Duganella dendranthematis AF9R3

Genome GCF_012849375.1 (Betaproteobacteria); 1 of 6 orthologous groups present.

- ChiX, Type X secretion system peptidoglycan hydrolase component ChiX (COG6078): HH213_RS02170 (WP_169110497.1, 279 aa), HH213_RS27865 (WP_169114441.1, 260 aa)
Not found in this genome: ChiW (COG6077), ChiY (COG6079), ChiZ (COG6080), LydA (COG6081), ZliS (COG3926)
